Protein lipoylation via endogenous pathway in Nonomuraea solani

Class: Protein modification. Proteins placed by automatic annotation (unreviewed entries).

Sub-pathway: protein N(6)-(lipoyl)lysine from octanoyl-[acyl-carrier-protein]
Step 1 of 2: lipoyl(octanoyl) transferase (EC 2.3.1.181). Genes: lipB (SAMN05444920_105471, A0A1H6DIU8), lipB (SAMN05444920_116278, A0A1H6ERW1)
  octanoyl-[ACP] + L-lysyl-[protein] = N(6)-octanoyl-L-lysyl-[protein] + holo-[ACP] + H(+) [RHEA:17665]
Step 2 of 2: lipoyl synthase (EC 2.8.1.8). Genes: lipA (SAMN05444920_105473, A0A1H6DJX3)
  [[Fe-S] cluster scaffold protein carrying a second [4Fe-4S](2+) cluster] + N(6)-octanoyl-L-lysyl-[protein] + 2 oxidized [2Fe-2S]-[ferredoxin] + 2 S-adenosyl-L-methionine + 4 H(+) = [[Fe-S] cluster scaffold protein] + N(6)-[(R)-dihydrolipoyl]-L-lysyl-[protein] + 4 Fe(3+) + 2 hydrogen sulfide + 2 5'-deoxyadenosine + 2 L-methionine + 2 reduced [2Fe-2S]-[ferredoxin] [RHEA:16585]
